RNA degradation - Streptomyces kordofanensis
KEGG pathway skor03018
Organism: Streptomyces kordofanensis (Prokaryotes > Bacteria > Actinomycetota > Streptomyces)
Projected from a reference pathway through KEGG orthologs, so not all of it need apply to this organism.
Only part of this genome's gene assignments is listed here.
Class: Genetic Information Processing > Folding, sorting and degradation

Genes:
rho (LUW75_05955): transcription termination factor Rho [K03628]
groL (LUW75_08430): chaperonin GroEL [K04077; EC 5.6.1.7]
groL (LUW75_13950): chaperonin GroEL [K04077; EC 5.6.1.7]
